Protein translocation > peroxisome > importomer translocation system > receptor export system > PEX1-PEX6 membrane anchor component PEX26
Setaria italica, MapMan bin assignment (PLAZA 5.0)

Identifier: 23.4.1.5.2
Parent bin: Protein translocation > peroxisome > importomer translocation system > receptor export system

Genes assigned to this bin (1):
- Seita.4G240300
